Lipoprotein biosynthesis (signal peptide cleavage) in Marinobacter panjinensis

Class: Protein modification. Proteins placed by automatic annotation (unreviewed entries).

Other members. Genes: lspA (FDP08_19385, A0A4U6QRU2)
